Peptidoglycan recycling in Aquella oligotrophica

Class: Cell wall biogenesis. Proteins placed by automatic annotation (unreviewed entries).

Member: anhydro-N-acetylmuramic acid kinase (EC 2.7.1.170). Genes: anmK (CUN60_07930, A0A2I7N6X4)
  1,6-anhydro-N-acetyl-beta-muramate + ATP + H2O = N-acetyl-D-muramate 6-phosphate + ADP + H(+) [RHEA:24952]
Member: N-acetylmuramic acid 6-phosphate etherase (EC 4.2.1.126). Genes: murQ (CUN60_10405, A0A2I7N8A1)
  N-acetyl-D-muramate 6-phosphate + H2O = N-acetyl-D-glucosamine 6-phosphate + (R)-lactate [RHEA:26410]
